Polypeptide chain elongation in Helicobacter didelphidarum

Class: Protein biosynthesis. Proteins placed by automatic annotation (unreviewed entries).

Other members. Genes: efp (CQA53_07270, A0A3D8IHY7)
